Pantoea agglomerans ZJU23

Carbohydrate-active enzymes of this genome, by CAZy family (locus or protein name [GenBank protein]).
Taxonomy ID: 549
Lineage: cellular organisms; Bacteria; Pseudomonadati; Pseudomonadota; Gammaproteobacteria; Enterobacterales; Erwiniaceae; Pantoea; group; Pantoea agglomerans
Glycoside Hydrolases (GH) in 53 proteins; GlycosylTransferases (GT) in 58 proteins; Carbohydrate Esterases (CE) in 3 proteins; Carbohydrate-Binding Modules (CBM) in 10 proteins

GH1 (6): JK642_06975 [UJL38483.1]; JK642_23060 (AscB) [UJL39624.1]; JK642_22450 [UJL39516.1]; JK642_15250 [UJL36460.1]; JK642_15340 [UJL36478.1]; JK642_20260 [UJL39420.1]
GH1+GT4 (1): JK642_04780 [UJL38081.1]
GH2 (2): JK642_21760 [UJL39868.1]; JK642_03980 [UJL37926.1]
GH3 (2): JK642_07270 (NagZ) [UJL38539.1]; JK642_05570 (BglX) [UJL38222.1]
GH8 (1): JK642_19005 [UJL37145.1]
GH13 (3): JK642_08680 (TreY) [UJL38792.1]; JK642_11300 (AmyA) [UJL35743.1]; JK642_17580 [UJL36895.1]
GH15 (1): JK642_05530 [UJL38214.1]
GH19 (1): JK642_13410 [UJL36138.1]
GH20 (2): JK642_02100 [UJL37585.1]; JK642_05555 [UJL38219.1]
GH23 (5): JK642_07880 [UJL38652.1]; JK642_07500 (EmtA) [UJL38583.1]; JK642_14265 (MltF) [UJL36289.1]; JK642_15570 (MltC) [UJL36522.1]; JK642_02705 (SltY) [UJL37688.1]
GH23+CBM50+CBM50 (1): JK642_03625 (MltD) [UJL37859.1]
GH24 (3): JK642_06640 [UJL38421.1]; JK642_16190 [UJL36639.1]; JK642_03855 [UJL37902.1]
GH28 (1): JK642_01520 [UJL38997.1]
GH31 (1): JK642_15775 [UJL36561.1]
GH32 (1): JK642_20080 [UJL39387.1]
GH33 (1): JK642_03210 [UJL37784.1]
GH37 (2): JK642_15670 (TreF) [UJL39136.1]; JK642_07570 (TreA) [UJL38597.1]
GH42 (1): JK642_21580 [UJL39835.1]
GH43 (1): JK642_03135 [UJL37772.1]
GH53 (1): JK642_21585 [UJL39836.1]
GH73 (1): JK642_07140 (FlgJ) [UJL38515.1]
GH77 (2): JK642_21040 (MalQ) [UJL39739.1]; JK642_17605 (MalQ) [UJL36900.1]
GH102 (1): JK642_15125 (MltA) [UJL36440.1]
GH103 (1): JK642_14850 (MltB) [UJL36385.1]
GH105 (1): JK642_07240 [UJL38534.1]
GH186 (2): JK642_06990 [UJL39045.1]; JK642_12860 [UJL36033.1]
GHnc (2): JK642_19730 [UJL39188.1]; JK642_07215 (YceG) [UJL38529.1]
GT1 (1): JK642_21205 [UJL39768.1]
GT2 (11): JK642_06920 [UJL38472.1]; JK642_18975 (BcsA) [UJL37139.1]; JK642_11385 [UJL35758.1]; JK642_06995 (MdoH) [UJL38486.1]; JK642_20440 (ArnC) [UJL39315.1]; JK642_12310 [UJL35928.1]; JK642_06265 [UJL38354.1]; JK642_00620 [UJL37312.1]; JK642_12315 [UJL35929.1]; JK642_00640 [UJL37316.1]; JK642_19025 (BcsA) [UJL37149.1]
GT4 (7): JK642_12220 [UJL39104.1]; JK642_12290 (WcaL) [UJL35924.1]; JK642_00630 [UJL37314.1]; JK642_00685 [UJL37324.1]; JK642_12305 [UJL35927.1]; JK642_12225 [UJL35911.1]; JK642_15485 [UJL36505.1]
GT4+GT2+GT4 (1): JK642_12240 [UJL35914.1]
GT5 (1): JK642_17685 (GlgA) [UJL36915.1]
GT8 (2): JK642_12010 [UJL35873.1]; JK642_00645 [UJL37317.1]
GT9 (6): JK642_00655 (RfaC) [UJL37319.1]; JK642_07440 [UJL38573.1]; JK642_00635 (RfaQ) [UJL37315.1]; JK642_19190 [UJL37178.1]; JK642_00660 (RfaF) [UJL37320.1]; JK642_07430 [UJL38571.1]
GT17 (1): JK642_11355 [UJL35754.1]
GT19 (1): JK642_03495 (LpxB) [UJL37838.1]
GT20 (2): JK642_22620 [UJL39546.1]; JK642_11160 (OtsA) [UJL35717.1]
GT25 (1): JK642_11270 [UJL35737.1]
GT26 (1): JK642_18840 (RffM) [UJL37113.1]
GT28 (1): JK642_03035 (MurG) [UJL37752.1]
GT30 (1): JK642_00625 (WaaA) [UJL37313.1]
GT32 (1): JK642_19350 [UJL39246.1]
GT35 (3): JK642_17610 (MalP) [UJL36901.1]; JK642_17680 (GlgP) [UJL36914.1]; JK642_21035 (MalP) [UJL39738.1]
GT51 (4): JK642_01740 (MtgA) [UJL37520.1]; JK642_14160 (PbpC) [UJL36269.1]; JK642_17505 (MrcA) [UJL36880.1]; JK642_03345 (MrcB) [UJL37810.1]
GT56 (1): JK642_18850 [UJL37115.1]
GT81 (1): JK642_11495 [UJL35779.1]
GT83 (1): JK642_20455 (ArnT) [UJL39318.1]
GT84+GH189+GH94 (1): JK642_16340 [UJL36665.1]
GT101 (1): JK642_09420 [UJL38934.1]
GT119 (2): JK642_04915 (MrdB) [UJL39030.1]; JK642_03030 (FtsW) [UJL37751.1]
GT120 (1): JK642_18845 (WzyE) [UJL37114.1]
GT121 (1): JK642_15480 [UJL36504.1]
GT122 (1): JK642_12320 [UJL35930.1]
GTnc (1): JK642_09630 [UJL38969.1]
CE4 (1): JK642_03670 (PuuE) [UJL37866.1]
CE9 (1): JK642_05060 (NagA) [UJL38126.1]
CE11 (1): JK642_03065 (LpxC) [UJL37758.1]
CBM48+GH13 (4): JK642_17700 (GlgB) [UJL36918.1]; JK642_17695 (GlgX) [UJL36917.1]; JK642_08675 (GlgX) [UJL38791.1]; JK642_08685 (TreZ) [UJL38793.1]
CBM50 (4): JK642_10965 (MepM) [UJL35680.1]; JK642_11550 [UJL35789.1]; JK642_14895 (NlpD) [UJL36394.1]; JK642_04180 (LysM) [UJL37965.1]
CBM50+CBM50 (1): JK642_16770 (AmiB) [UJL36746.1]